Ubiquinone biosynthesis in Candidatus Bandiella numerosa

Genome GCF_029981845.1 (Alphaproteobacteria); 5 of 9 orthologous groups present.

- UbiA, 4-hydroxybenzoate polyprenyltransferase (COG0382; EC 2.5.1.39): N3Z17_RS06115 (WP_282471832.1, 319 aa)
  an all-trans-polyprenyl diphosphate + 4-hydroxybenzoate = a 4-hydroxy-3-(all-trans-polyprenyl)benzoate + diphosphate
- UbiH, 2-polyprenyl-6-methoxyphenol hydroxylase (COG0654; EC 1.14.13.240): N3Z17_RS06680 (WP_282471938.1, 396 aa)
  a 2-(all-trans-polyprenyl)phenol + NADPH + O2 + H(+) = a 3-(all-trans-polyprenyl)benzene-1,2-diol + NADP(+) + H2O
- AarF, Probable protein kinase of UbiI (COG0661): N3Z17_RS06195 (WP_282471847.1, 492 aa)
- UbiG, 2-polyprenyl-6-hydroxyphenol methylase (COG2227; EC 2.1.1.222): N3Z17_RS01550 (WP_282472264.1, 250 aa)
  a 3-(all-trans-polyprenyl)benzene-1,2-diol + S-adenosyl-L-methionine = a 2-methoxy-6-(all-trans-polyprenyl)phenol + S-adenosyl-L-homocysteine + H(+)
- COQ7, Demethoxyubiquinone hydroxylase (COG2941; EC 1.14.99.60): N3Z17_RS06660 (WP_282471934.1, 176 aa)
  a 5-methoxy-2-methyl-3-(all-trans-polyprenyl)benzene-1,4-diol + AH2 + O2 = a 3-demethylubiquinol + A + H2O
Not found in this genome: UbiC (COG3161), UbiD (COG0043), UbiX (COG0163), COQ4 (COG5031)
